# Nutrient uptake > phosphorus assimilation > phosphate homeostasis > E2 ubiquitin-conjugating protein (PHO2)

Organism: Oryza brachyantha
Source: MapMan bin assignment (PLAZA 5.0)

Genes assigned to this bin (2):
- LOC102700744 (probable ubiquitin-conjugating enzyme E2 23)
- LOC102715856 (probable ubiquitin-conjugating enzyme E2 24)

Identifier: 25.3.3.1
Parent bin: Nutrient uptake > phosphorus assimilation > phosphate homeostasis
